Organism: Hordeum vulgare
Source: MapMan bin assignment (PLAZA 5.0)

Genes assigned to this bin (1):
- Horvu_MOREX_6H01G421000

MapMan bin: Protein homeostasis > proteolysis > cysteine-type peptidase activities > C2-class calcium-activated protease (Phytocalpain)
Identifier: 19.4.1.2
Parent bin: Protein homeostasis > proteolysis > cysteine-type peptidase activities
